Pathway: Phosphonate and phosphinate metabolism - Malus domestica (apple)
KEGG pathway mdm00440
Organism: Malus domestica (apple) (Eukaryotes > Plants > Eudicots > Rose family)
Derived from the reference map by orthology, which does not show that the pathway is active here.
Class: Metabolism > Metabolism of other amino acids

Reactions:
* 2-Aminoethylphosphonate => CMP-2-aminoethylphosphonate. CTP + 2-Aminoethylphosphonate <=> Diphosphate + CMP-2-aminoethylphosphonate (R04247, EC 2.7.7.14). Catalysed by ethanolamine-phosphate cytidylyltransferase: 103414767.
* N-Trimethyl-2-aminoethylphosphonate => CMP-N-trimethyl-2-aminoethylphosphonate. CTP + N-Trimethyl-2-aminoethylphosphonate <=> Diphosphate + CMP-N-trimethyl-2-aminoethylphosphonate (R02590, EC 2.7.7.15). Catalysed by choline-phosphate cytidylyltransferase: 103435306, 103441433, 103445997.
